Sulfur relay system - Plutella xylostella (diamondback moth)
KEGG pathway pxy04122
Organism: Plutella xylostella (diamondback moth) (Eukaryotes > Animals > Insects > Lepidoptera)
Genes are placed on KEGG's reference pathway by orthology. The organism may not use every step.
Class: Genetic Information Processing > Folding, sorting and degradation

[Genes]
* Nfs1 (105380309): cysteine desulfurase, mitochondrial [K04487; EC 2.8.1.7]
* Urm1 (105396087): ubiquitin-related modifier 1 homolog [K12161]
* Ctu1 (105394026): cytoplasmic tRNA 2-thiolation protein 1 [K14168; EC 2.7.7.-]
* Mocs2B (105387361): molybdopterin synthase catalytic subunit isoform X1 [K03635; EC 2.8.1.12]
